Organism: Daphoenositta chrysoptera. Proteins placed by automatic annotation (unreviewed entries).

Sub-pathway: acetoacetate and fumarate from L-phenylalanine
Step 1 of 6: phenylalanine 4-monooxygenase (EC 1.14.16.1). Genes: Pah (DAPCHR_R11304, A0A7K6F4W3)
  (6R)-L-erythro-5,6,7,8-tetrahydrobiopterin + L-phenylalanine + O2 = (4aS,6R)-4a-hydroxy-L-erythro-5,6,7,8-tetrahydrobiopterin + L-tyrosine [RHEA:20273]
Step 2 of 6: tyrosine transaminase (EC 2.6.1.5); aromatic-amino-acid transaminase (EC 2.6.1.57). Genes: Tat (DAPCHR_R04947, A0A7K6FDH5)
  L-tyrosine + 2-oxoglutarate = 3-(4-hydroxyphenyl)pyruvate + L-glutamate [RHEA:15093]
Step 4 of 6: homogentisate 1,2-dioxygenase (EC 1.13.11.5). Genes: Hgd (DAPCHR_R00942, A0A7K6FR79)
  homogentisate + O2 = 4-maleylacetoacetate + H(+) [RHEA:15449]
Step 5 of 6: maleylacetoacetate isomerase (EC 5.2.1.2); glutathione transferase (EC 2.5.1.18). Genes: Gstz1 (DAPCHR_R08618, A0A7K6G1J8)
  4-maleylacetoacetate = 4-fumarylacetoacetate [RHEA:14817]
  RX + glutathione = an S-substituted glutathione + a halide anion + H(+) [RHEA:16437]
Step 6 of 6: fumarylacetoacetase (EC 3.7.1.2). Genes: Fah (DAPCHR_R10759, A0A7K6F852)
  4-fumarylacetoacetate + H2O = acetoacetate + fumarate + H(+) [RHEA:10244]

Pathway: L-phenylalanine degradation (amino-acid degradation) in Daphoenositta chrysoptera.
